Organism: Solemya velum gill symbiont. Proteins placed by automatic annotation (unreviewed entries).

Sub-pathway: (S)-dihydroorotate from bicarbonate
Step 1 of 3: carbamoyl-phosphate synthase (glutamine-hydrolyzing) (EC 6.3.5.5); glutaminase (EC 3.5.1.2). Genes: carA (JV46_05980, A0A0B0H4U4)
  hydrogencarbonate + L-glutamine + 2 ATP + H2O = carbamoyl phosphate + L-glutamate + 2 ADP + phosphate + 2 H(+) [RHEA:18633]
  L-glutamine + H2O = L-glutamate + NH4(+) [RHEA:15889]
Step 1 of 3: carbamoyl-phosphate synthase (glutamine-hydrolyzing) (EC 6.3.5.5); carbamoyl-phosphate synthase (ammonia) (EC 6.3.4.16). Genes: carB (JV46_05960, A0A0B0HCP0)
  hydrogencarbonate + L-glutamine + 2 ATP + H2O = carbamoyl phosphate + L-glutamate + 2 ADP + phosphate + 2 H(+) [RHEA:18633]
  hydrogencarbonate + NH4(+) + 2 ATP = carbamoyl phosphate + 2 ADP + phosphate + 2 H(+) [RHEA:18029]
Step 2 of 3: aspartate carbamoyltransferase (EC 2.1.3.2). Genes: pyrB (JV46_15670, A0A0B0HA49)
  carbamoyl phosphate + L-aspartate = N-carbamoyl-L-aspartate + phosphate + H(+) [RHEA:20013]

Sub-pathway: UMP from orotate
Step 1 of 2: orotate phosphoribosyltransferase (EC 2.4.2.10). Genes: pyrE (JV46_12020, A0A0B0HBY3)
  orotidine 5'-phosphate + diphosphate = orotate + 5-phospho-alpha-D-ribose 1-diphosphate [RHEA:10380]
Step 2 of 2: orotidine-5'-phosphate decarboxylase (EC 4.1.1.23). Genes: pyrF (JV46_20570, A0A0B0HA62)
  orotidine 5'-phosphate + H(+) = UMP + CO2 [RHEA:11596]

Not placed at a step:
Member. Genes: pyrD (JV46_11900, A0A0B0HBW2)
  (S)-dihydroorotate + A = orotate + AH2 [RHEA:18073]
Other members. Genes: JV46_08890 (A0A0B0HAU3)

Pathway: UMP biosynthesis via de novo pathway (pyrimidine metabolism) in Solemya velum gill symbiont.
